Ligand: plaub
Organism: Danio rerio

Receptors in cell-cell communication lists:
itgam.2: listed by ConnectomeDB2025; inferred from the human pair; PMID 21969013
lrp1ab: listed by ConnectomeDB2025; inferred from the human pair; PMID 10896774, 8490961
lrp2a: listed by ConnectomeDB2025; inferred from the human pair; PMID 7673355, 8344937
ly6m5: listed by ConnectomeDB2025; inferred from the human pair; PMID 11501527, 16456079, 3023326
vldlr: listed by ConnectomeDB2025; inferred from the human pair; PMID 7592875